Phospholipid metabolism in Limibacillus halophilus

Class: Lipid metabolism. Proteins placed by automatic annotation (unreviewed entries).

Member: acyl phosphate:glycerol-3-phosphate acyltransferase (EC 2.3.1.275). Genes: plsY (FHR98_000870, A0A839SQR5)
  an acyl phosphate + sn-glycerol 3-phosphate = a 1-acyl-sn-glycero-3-phosphate + phosphate [RHEA:34075]
Member: phosphate acyltransferase (EC 2.3.1.274). Genes: plsX (FHR98_002040, A0A839SVL8)
  a fatty acyl-[ACP] + phosphate = an acyl phosphate + holo-[ACP] [RHEA:42292]
